Pathway: Oxidative phosphorylation - Limosilactobacillus portuensis
KEGG pathway lpor00190
Organism: Limosilactobacillus portuensis (Prokaryotes > Bacteria > Bacilli > Limosilactobacillus)
Derived from the reference map by orthology, which does not show that the pathway is active here.
Class: Metabolism > Energy metabolism

## Genes
- PRK60_06175: NAD(P)/FAD-dependent oxidoreductase [K03885; EC 1.6.5.9]
- PRK60_06195: cytochrome ubiquinol oxidase subunit I [K00425; EC 7.1.1.7]
- cydB (PRK60_06190): cytochrome d ubiquinol oxidase subunit II [K00426; EC 7.1.1.7]
- atpA (PRK60_06660): F0F1 ATP synthase subunit alpha [K02111; EC 7.1.2.2, 7.2.2.1]
- atpD (PRK60_06650): F0F1 ATP synthase subunit beta [K02112; EC 7.1.2.2, 7.2.2.1]
- PRK60_06655: F0F1 ATP synthase subunit gamma [K02115]
- atpH (PRK60_06665): ATP synthase F1 subunit delta [K02113]
- PRK60_06645: F0F1 ATP synthase subunit epsilon [K02114]
- atpB (PRK60_06680): F0F1 ATP synthase subunit A [K02108]
- atpF (PRK60_06670): F0F1 ATP synthase subunit B [K02109]
- atpE (PRK60_06675): F0F1 ATP synthase subunit C [K02110]
- PRK60_04285: manganese-dependent inorganic pyrophosphatase [K15986; EC 3.6.1.1]
- PRK60_07245: RNA degradosome polyphosphate kinase [K00937; EC 2.7.4.1]

## Compounds on the reference map, across all species
H2O; ATP; NAD+; NADH; Oxygen; ADP; Orthophosphate; Diphosphate; Succinate; H+; Fumarate; Triphosphate

## Modules complete in this genome
- F-type ATPase, prokaryotes and chloroplasts (M00157)
